Pathway: Cornified envelope formation - Aureibaculum algae
KEGG pathway fbe04382
Organism: Aureibaculum algae (Prokaryotes > Bacteria > Bacteroidota > Aureibaculum)
Genes are placed on KEGG's reference pathway by orthology. The organism may not use every step.
Class: Organismal Systems > Development and regeneration

[Genes]
* FF125_07300: SDR family oxidoreductase [K04708; EC 1.1.1.102]
* FF125_00280: hypothetical protein [K01201; EC 3.2.1.45]
* FF125_07475: glucosylceramidase [K01201; EC 3.2.1.45]
* FF125_07480: glycosyl hydrolase [K01201; EC 3.2.1.45]
* hutH (FF125_12370): histidine ammonia-lyase [K01745; EC 4.3.1.3]
* FF125_14665: aromatic amino acid lyase [K01745; EC 4.3.1.3]
